# Glyoxylate and dicarboxylate metabolism - Flavobacterium anhuiense
KEGG pathway fjg00630
Organism: Flavobacterium anhuiense (Prokaryotes > Bacteria > Bacteroidota > Flavobacterium)
Derived from the reference map by orthology, which does not show that the pathway is active here.
Class: Metabolism > Carbohydrate metabolism

Glyoxylate cycle (module M00012, complete in this genome):
1. Acetyl-CoA + Oxaloacetate <=> Citrate. Citrate + CoA <=> Acetyl-CoA + H2O + Oxaloacetate (R00351, EC 2.3.3.1). Catalysed by citrate synthase: gltA2 (BB050_02150).
2. Citrate <=> cis-Aconitate. Citrate <=> cis-Aconitate + H2O (R01325, EC 4.2.1.3). Catalysed by aconitate hydratase 2 / 2-methylisocitrate dehydratase: acnB (BB050_00649); aconitate hydratase A / 2-methylisocitrate dehydratase: acn (BB050_00648).
3. cis-Aconitate <=> Isocitrate. Isocitrate <=> cis-Aconitate + H2O (R01900, EC 4.2.1.3). Catalysed by aconitate hydratase 2 / 2-methylisocitrate dehydratase: acnB; aconitate hydratase A / 2-methylisocitrate dehydratase: acn.
4. Isocitrate => Glyoxylate. Isocitrate <=> Succinate + Glyoxylate (R00479, EC 4.1.3.1). Catalysed by isocitrate/methylisocitrate lyase: aceA (BB050_00868).
5. Acetyl-CoA + Glyoxylate <=> (S)-Malate. (S)-Malate + CoA <=> Acetyl-CoA + H2O + Glyoxylate (R00472, EC 2.3.3.9). Catalysed by malate synthase: aceB (BB050_00869).
6. (S)-Malate <=> Oxaloacetate. (S)-Malate + NAD+ <=> Oxaloacetate + NADH + H+ (R00342, EC 1.1.1.37). Catalysed by malate dehydrogenase: mdh (BB050_00387).

Propanoyl-CoA metabolism, propanoyl-CoA => succinyl-CoA (module M00741, partly present):
1. Propanoyl-CoA => (S)-Methylmalonyl-CoA. Reaction R01859. No gene is listed for this step.
2. (S)-Methylmalonyl-CoA => (R)-Methylmalonyl-CoA. (R)-Methylmalonyl-CoA <=> (S)-Methylmalonyl-CoA (R02765, EC 5.1.99.1). Catalysed by methylmalonyl-CoA/ethylmalonyl-CoA epimerase: BB050_01893.
3. (R)-Methylmalonyl-CoA <=> Succinyl-CoA (R00833, EC 5.4.99.2). Catalysed by methylmalonyl-CoA mutase: mutB (BB050_02500), scpA_2 (BB050_02501).

Further reactions:
  Acetyl-CoA => Acetoacetyl-CoA. 2 Acetyl-CoA <=> CoA + Acetoacetyl-CoA (R00238, EC 2.3.1.9). Catalysed by acetyl-CoA C-acetyltransferase: BB050_02977, fadI (BB050_04161).
  (2S)-Ethylmalonyl-CoA <=> (2R)-Ethylmalonyl-CoA (R09979, EC 5.1.99.1). Catalysed by methylmalonyl-CoA/ethylmalonyl-CoA epimerase: BB050_01893.
  2-Phosphoglycolate => Glycolate. 2-Phosphoglycolate + H2O <=> Glycolate + Orthophosphate (R01334, EC 3.1.3.18). Catalysed by phosphoglycolate phosphatase: gph (BB050_01222).
  Hydrogen peroxide => Oxygen. 2 Hydrogen peroxide <=> Oxygen + 2 H2O (R00009, EC 1.11.1.6). Catalysed by catalase: katE (BB050_02763).
  Glycine => L-Serine. 5,10-Methylenetetrahydrofolate + Glycine + H2O <=> Tetrahydrofolate + L-Serine (R00945, EC 2.1.2.1). Catalysed by glycine hydroxymethyltransferase: glyA (BB050_04233).
  Glycine => Ammonia. Glycine + Tetrahydrofolate + NAD+ <=> 5,10-Methylenetetrahydrofolate + Ammonia + CO2 + NADH + H+ (R01221, EC 1.4.1.27). Catalysed by glycine cleavage system P protein (glycine dehydrogenase): gcvP (BB050_02078); dihydrolipoyl dehydrogenase: BB050_00510, lpd (BB050_02915), BB050_03416; glycine cleavage system T protein (aminomethyltransferase): gcvT (BB050_00087); glycine cleavage system H protein: gcvH (BB050_00956).
  L-Glutamate => L-Glutamine. ATP + L-Glutamate + Ammonia <=> ADP + Orthophosphate + L-Glutamine (R00253, EC 6.3.1.2). Catalysed by glutamine synthetase: glnA (BB050_00296), glnII (BB050_00297).
  Acetate => Acetyl-CoA. ATP + Acetate + CoA <=> AMP + Diphosphate + Acetyl-CoA (R00235, EC 6.2.1.1). Catalysed by acetyl-CoA synthetase: acsA (BB050_03771).
  4-Hydroxy-2-oxoglutarate <=> Pyruvate + Glyoxylate (R00470, EC 4.1.3.42). Catalysed by 2-dehydro-3-deoxyphosphogluconate aldolase / (4S)-4-hydroxy-2-oxoglutarate aldolase: kdgA_1 (BB050_03224), kdgA_2 (BB050_03278).
  N-Formylderivatives => Formate. 10-Formyltetrahydrofolate + H2O <=> Formate + Tetrahydrofolate (R00944, EC 3.5.1.10). Catalysed by formyltetrahydrofolate deformylase: purU (BB050_00322).

Modules complete in this genome:
  Glyoxylate cycle (M00012)
  Glycine cleavage system (M00621)
